Slc25a5
Organism: Mus musculus (translated from human by orthology)
Identifier: P51881
Protein name: ADP/ATP translocase 2

Regulation collected from pathway and interaction resources:
Map3k1 acts on Slc25a5 [PhosphoPoint, SPIKE; PMID 14743216, 17145710]
Map3k3 (Mitogen-activated protein kinase kinase kinase 3) acts on Slc25a5 [PhosphoPoint, SPIKE; PMID 14743216, 17145710]
Nfia (Nuclear factor 1 A-type) acts on Slc25a5 [SPIKE; PMID 12777383, 15096217]
Pak6 (Serine/threonine-protein kinase PAK 6) activates Slc25a5 [REACH, SIGNOR, Sparser; PMID 32194820, 33585187]
Ripk3 (Receptor-interacting serine/threonine-protein kinase 3) acts on Slc25a5 [PhosphoPoint, SPIKE; PMID 14743216, 17145710]
Signalling regulators without a cited paper, each activates Slc25a5: Ppid [KEGG-MEDICUS]
Sp1 induces transcription of Slc25a5 [ExTRI, GEREDB, HOCOMOCO, NFIRegulomeDB, PAZAR, DoRothEA confidence A; PMID 10393330, 10446910, 10449239, 10657244, 11683873, 8702555]
Dand5 (DAN domain family member 5) regulates transcription of Slc25a5 [PAZAR; PMID 12777383]
Transcription factors without a cited paper, each induces transcription of Slc25a5: Nfia [ARACNe-GTEx, PAZAR, TFactS, DoRothEA confidence D]
Phosphorylation at Thr107 by Pak6 [REACH, SIGNOR, Sparser; PMID 32194820, 33585187]
Binding partners, no direction known: Nfkbia [HPRD, SPIKE; PMID 11287411, 14743216, 17145710]